A KEGG organism pathway
Organism: Enterobacter lignolyticus SCF1 (Prokaryotes > Bacteria > Enterobacteria > Pluralibacter)
Projected from a reference pathway through KEGG orthologs, so not all of it need apply to this organism.

Reactions:
  Benzoyl phosphate => Benzoate. Benzoyl phosphate + H2O <=> Benzoate + Orthophosphate (R01421, EC 3.6.1.7). Catalysed by acylphosphatase: Entcl_2829.
  Phenol => 4-Hydroxybenzoate. 4-Hydroxybenzoate <=> Phenol + CO2 (R01238, EC 4.1.1.61). Catalysed by flavin prenyltransferase: Entcl_1414.
  Crotonoyl-CoA => (S)-3-Hydroxybutanoyl-CoA. (S)-3-Hydroxybutanoyl-CoA <=> Crotonoyl-CoA + H2O (R03026, EC 4.2.1.17). Catalysed by enoyl-CoA hydratase: Entcl_2417.

Other genes on the map:
  Entcl_1496: 3-oxoacid CoA-transferase,
  Entcl_1495: 3-oxoacid CoA-transferase,

Name of this pathway: Aminobenzoate degradation - Enterobacter lignolyticus SCF1
KEGG pathway esc00627
Class: Metabolism > Xenobiotics biodegradation and metabolism
